Taurine biosynthesis in Cyprinus carpio carpio

Class: Organosulfur biosynthesis. Proteins placed by automatic annotation (unreviewed entries).

Sub-pathway: hypotaurine from L-cysteine
Step 1 of 2: cysteine dioxygenase (EC 1.13.11.20). Genes: ENSCCRG00000019916.2 (A0A8C1BRZ1)
  L-cysteine + O2 = 3-sulfino-L-alanine + H(+) [RHEA:20441]
